Phenylacetate degradation in Niveispirillum cyanobacteriorum

Class: Aromatic compound metabolism. Proteins placed by automatic annotation (unreviewed entries).

Member: phenylacetate--CoA ligase (EC 6.2.1.30). Genes: paaF (C0V82_12895, A0A2K9ND20)
  2-phenylacetate + ATP + CoA = phenylacetyl-CoA + AMP + diphosphate [RHEA:20956]
